Pathway: Basal transcription factors - Talaromyces marneffei
KEGG pathway tmf03022
Organism: Talaromyces marneffei (Eukaryotes > Fungi > Ascomycetes > Eurotiomycetes)
Derived from the reference map by orthology, which does not show that the pathway is active here.
Class: Genetic Information Processing > Transcription

[Genes]
  EYB26_006068: uncharacterized protein [K03122]
  EYB26_002131: uncharacterized protein [K03123]
  EYB26_000167: uncharacterized protein [K03124]
  EYB26_000463: uncharacterized protein [K03120]
  EYB26_001437: uncharacterized protein [K23358; EC 2.3.1.48]
  EYB26_007759: uncharacterized protein [K03128]
  EYB26_006458: uncharacterized protein [K03132]
  EYB26_006457: uncharacterized protein [K14650]
  EYB26_001708: uncharacterized protein [K03134]
  EYB26_008538: uncharacterized protein [K03130]
  EYB26_009004: uncharacterized protein [K03126]
  EYB26_004324: uncharacterized protein [K03131]
  EYB26_006083: uncharacterized protein [K03133]
  EYB26_005876: uncharacterized protein [K03140]
  EYB26_004323: uncharacterized protein [K03135]
  EYB26_001004: uncharacterized protein [K03127]
  EYB26_005731: uncharacterized protein [K03136]
  EYB26_003862: uncharacterized protein [K03137]
  EYB26_009146: uncharacterized protein [K03138]
  EYB26_009414: uncharacterized protein [K03139; EC 5.6.2.-]
  EYB26_005388: uncharacterized protein [K03141]
  EYB26_006994: uncharacterized protein [K03142]
  EYB26_001535: uncharacterized protein [K03143]
  EYB26_004613: uncharacterized protein [K03144]
  EYB26_004296: uncharacterized protein [K10843; EC 5.6.2.4]
  EYB26_002855: uncharacterized protein [K10844; EC 5.6.2.3]
  EYB26_009946: uncharacterized protein [K10845]
  EYB26_005604: uncharacterized protein [K02202; EC 2.7.11.22, 2.7.11.23]
  EYB26_008033: uncharacterized protein [K10842]
  EYB26_002216: uncharacterized protein [K06634]
  EYB26_003921: uncharacterized protein [K06634]
